Galactose metabolism in Anoxybacillus flavithermus (strain DSM 21510 / WK1)
Subsystem of Path2Models BMID000000141714, a genome-scale metabolic model of Anoxybacillus flavithermus (strain DSM 21510 / WK1). It holds 16 reactions and 14 genes.
The model assigns no subsystems; reactions are grouped by the KEGG pathway of their KEGG reaction, so a group may be only a fragment of its pathway. Arrows are two-way because the pipeline did not curate directions.

reaction | equation | compartment | EC | gene rule | PMID
alpha-D-Glucose 1-phosphate 1,6-phosphomutase | alpha-D-glucose 6-phosphate(2-) <=> alpha-D-glucose 1-phosphate(2-) | intracellular | 5.4.2.10, 5.4.2.2, 5.4.2.5, 5.4.2.6, 5.4.2.8 | AFLV_RS12040 or MetaCyc_GHEO_2402_MONOMER | -
UTP:alpha-D-glucose-1-phosphate uridylyltransferase | H(+) + diphosphate(3-) + UDP-D-glucose(2-) <=> H(+) + UTP (3-) + alpha-D-glucose 1-phosphate(2-) | intracellular | 2.7.7.9 | galU or MetaCyc_GHEO_2763_MONOMER | -
UDP-glucose:alpha-D-galactose-1-phosphate uridylyltransferase | alpha-D-galactose 1-phosphate(2-) + UDP-D-glucose(2-) <=> alpha-D-glucose 1-phosphate(2-) + UDP-alpha-D-galactose | intracellular | 2.7.7.12 | - | -
UDP-glucose 4-epimerase | UDP-D-glucose(2-) <=> UDP-alpha-D-galactose | intracellular | 5.1.3.2 | galE or MetaCyc_GHEO_2755_MONOMER | -
UTP:D-Tagatose 6-phosphate 1-phosphotransferase | 2 H(+) + D-tagatose 1,6-bisphosphate + UDP <=> UTP (3-) + D-tagatofuranose 6-phosphate(2-) | intracellular | 2.7.1.11 | pfkA | -
ATP:D-tagatose-6-phosphate 1-phosphotransferase | H(+) + D-tagatose 1,6-bisphosphate + ADP <=> ATP + D-tagatofuranose 6-phosphate(2-) | intracellular | 2.7.1.11, 2.7.1.144, 2.7.1.145, 2.7.1.56 | pfkA | -
CTP:D-Tagatose 6-phosphate 1-phosphotransferase | 2 H(+) + D-tagatose 1,6-bisphosphate + CDP <=> CTP(3-) + D-tagatofuranose 6-phosphate(2-) | intracellular | 2.7.1.11 | pfkA | -
ITP:D-Tagatose 6-phosphate 1-phosphotransferase | 2 H(+) + D-tagatose 1,6-bisphosphate + IDP <=> ITP(3-) + D-tagatofuranose 6-phosphate(2-) | intracellular | 2.7.1.11 | pfkA | -
ATP:alpha-D-glucose 6-phosphotransferase | H(+) + alpha-D-glucose 6-phosphate(2-) + ADP <=> ATP + alpha-D-glucose | intracellular | 2.7.1.1, 2.7.1.2 | AFLV_RS04870 | -
alpha-D-Glucose 6-phosphate phosphohydrolase | H2O + alpha-D-glucose 6-phosphate(2-) <=> phosphate + alpha-D-glucose | intracellular | 3.1.3.9 | AFLV_RS04870 | -
Stachyose fructohydrolase | stachyose + H2O <=> beta-D-fructofuranose + manninotriose | intracellular | 3.2.1.26 | AFLV_RS06435 or AFLV_RS14465 | -
sucrose glucohydrolase | sucrose + H2O <=> beta-D-fructofuranose + D-glucopyranose | intracellular | 3.2.1.10, 3.2.1.20, 3.2.1.26, 3.2.1.48 | AFLV_RS11305 or AFLV_RS11995 or AFLV_RS11740 | -
Raffinose fructohydrolase | H2O + raffinose <=> melibiose + beta-D-fructofuranose | intracellular | 3.2.1.26 | AFLV_RS06435 or AFLV_RS14465 | -
2-dehydro-3-deoxy-D-galactonate-6-phosphate D-glyceraldehyde-3-phosphate-lyase (pyruvate-forming) | pyruvate + D-glyceraldehyde 3-phosphate <=> 6-phosphonato-2-dehydro-3-deoxy-D-galactate(3-) | intracellular | 4.1.2.21 | - | -
ATP:2-dehydro-3-deoxy-galactonokinase | H(+) + ADP + 6-phosphonato-2-dehydro-3-deoxy-D-galactate(3-) <=> 2-dehydro-3-deoxy-D-galactonate + ATP | intracellular | 2.7.1.58 | - | -
D-Galactonate hydro-lyase | D-galactonate <=> 2-dehydro-3-deoxy-D-galactonate + H2O | intracellular | 4.2.1.6 | MetaCyc_GHEO_1256_MONOMER | -

Genes: AFLV_RS12040, MetaCyc_GHEO_2402_MONOMER, AFLV_RS04870, galU, MetaCyc_GHEO_2763_MONOMER, pfkA, AFLV_RS06435, AFLV_RS14465, AFLV_RS11305, AFLV_RS11995, AFLV_RS11740, galE, MetaCyc_GHEO_2755_MONOMER, MetaCyc_GHEO_1256_MONOMER